# Glycolysis / Gluconeogenesis - Halomonas aestuarii
KEGG pathway hsi00010
Organism: Halomonas aestuarii (Prokaryotes > Bacteria > other Gammaproteobacteria > Halomonas)
Genes are placed on KEGG's reference pathway by orthology. The organism may not use every step.
Class: Metabolism > Carbohydrate metabolism

Glycolysis (Embden-Meyerhof pathway), glucose => pyruvate (module M00001, complete in this genome):
1. alpha-D-Glucose => alpha-D-Glucose 6-phosphate. ATP + alpha-D-Glucose <=> ADP + alpha-D-Glucose 6-phosphate (R01786, EC 2.7.1.2). Catalysed by glucokinase: BOX17_03880.
2. alpha-D-Glucose 6-phosphate <=> D-Fructose 6-phosphate (R13199, EC 5.3.1.9). Catalysed by glucose-6-phosphate isomerase: BOX17_03270, BOX17_08465.
3. D-Fructose 6-phosphate => D-Fructose 1,6-bisphosphate. ATP + D-Fructose 6-phosphate <=> ADP + D-Fructose 1,6-bisphosphate (R00756, EC 2.7.1.11). Catalysed by ATP-dependent phosphofructokinase / diphosphate-dependent phosphofructokinase: BOX17_13800.
4. D-Fructose 1,6-bisphosphate <=> Glycerone phosphate + D-Glyceraldehyde 3-phosphate (R01068, EC 4.1.2.13). Catalysed by fructose-bisphosphate aldolase, class II: BOX17_06450; fructose-bisphosphate aldolase, class I: BOX17_06435.
5. Glycerone phosphate <=> D-Glyceraldehyde 3-phosphate. D-Glyceraldehyde 3-phosphate <=> Glycerone phosphate (R01015, EC 5.3.1.1). Catalysed by triosephosphate isomerase (TIM): BOX17_08625.
6. D-Glyceraldehyde 3-phosphate <=> 3-Phospho-D-glyceroyl phosphate. D-Glyceraldehyde 3-phosphate + Orthophosphate + NAD+ <=> 3-Phospho-D-glyceroyl phosphate + NADH + H+ (R01061, EC 1.2.1.12). Catalysed by glyceraldehyde 3-phosphate dehydrogenase (phosphorylating): BOX17_13960, BOX17_08480.
7. 3-Phospho-D-glyceroyl phosphate <=> 3-Phospho-D-glycerate. ATP + 3-Phospho-D-glycerate <=> ADP + 3-Phospho-D-glyceroyl phosphate (R01512, EC 2.7.2.3). Catalysed by phosphoglycerate kinase: BOX17_06445.
8. 3-Phospho-D-glycerate <=> 2-Phospho-D-glycerate. 2-Phospho-D-glycerate <=> 3-Phospho-D-glycerate (R01518, EC 5.4.2.11, 5.4.2.12). Catalysed by 2,3-bisphosphoglycerate-independent phosphoglycerate mutase: BOX17_08085; 2,3-bisphosphoglycerate-dependent phosphoglycerate mutase: BOX17_14395.
9. 2-Phospho-D-glycerate <=> Phosphoenolpyruvate. 2-Phospho-D-glycerate <=> Phosphoenolpyruvate + H2O (R00658, EC 4.2.1.11). Catalysed by enolase 1/2/3: BOX17_10220.
10. Phosphoenolpyruvate => Pyruvate. ATP + Pyruvate <=> ADP + Phosphoenolpyruvate (R00200, EC 2.7.1.40). Catalysed by pyruvate kinase: BOX17_08475, BOX17_04370.

Pyruvate oxidation, pyruvate => acetyl-CoA (module M00307, complete in this genome):
1. Pyruvate + Thiamin diphosphate => 2-(alpha-Hydroxyethyl)thiamine diphosphate. Pyruvate + Thiamin diphosphate <=> 2-(alpha-Hydroxyethyl)thiamine diphosphate + CO2 (R00014, EC 1.2.4.1). Catalysed by pyruvate dehydrogenase E1 component subunit alpha: BOX17_10770; pyruvate dehydrogenase E1 component subunit beta: BOX17_10765; pyruvate dehydrogenase E1 component: BOX17_11025.
2. 2-(alpha-Hydroxyethyl)thiamine diphosphate + Enzyme N6-(lipoyl)lysine <=> [Dihydrolipoyllysine-residue acetyltransferase] S-acetyldihydrolipoyllysine + Thiamin diphosphate (R03270, EC 1.2.4.1). Catalysed by pyruvate dehydrogenase E1 component subunit alpha: BOX17_10770; pyruvate dehydrogenase E1 component subunit beta: BOX17_10765; pyruvate dehydrogenase E1 component: BOX17_11025.
3. [Dihydrolipoyllysine-residue acetyltransferase] S-acetyldihydrolipoyllysine <=> Acetyl-CoA + Enzyme N6-(dihydrolipoyl)lysine. Acetyl-CoA + Enzyme N6-(dihydrolipoyl)lysine <=> CoA + [Dihydrolipoyllysine-residue acetyltransferase] S-acetyldihydrolipoyllysine (R02569, EC 2.3.1.12). Catalysed by pyruvate dehydrogenase E2 component (dihydrolipoyllysine-residue acetyltransferase): BOX17_10760, BOX17_11030.
- Alternative to steps 1-3: Pyruvate => Acetyl-CoA. Pyruvate + CoA + NAD+ <=> Acetyl-CoA + CO2 + NADH + H+ (R00209, EC 1.2.1.104). Catalysed by pyruvate dehydrogenase E1 component subunit alpha: BOX17_10770; pyruvate dehydrogenase E1 component subunit beta: BOX17_10765; pyruvate dehydrogenase E1 component: BOX17_11025; dihydrolipoyl dehydrogenase: BOX17_12580, BOX17_10600; pyruvate dehydrogenase E2 component (dihydrolipoyllysine-residue acetyltransferase): BOX17_10760, BOX17_11030.
4. Enzyme N6-(dihydrolipoyl)lysine <=> Enzyme N6-(lipoyl)lysine. Enzyme N6-(dihydrolipoyl)lysine + NAD+ <=> Enzyme N6-(lipoyl)lysine + NADH + H+ (R07618, EC 1.8.1.4). Catalysed by dihydrolipoyl dehydrogenase: BOX17_12580, BOX17_10600.

Further reactions:
- Oxaloacetate => Phosphoenolpyruvate. ATP + Oxaloacetate <=> ADP + Phosphoenolpyruvate + CO2 (R00341, EC 4.1.1.49). Catalysed by phosphoenolpyruvate carboxykinase (ATP): BOX17_03490.
- beta-D-Glucose => beta-D-Glucose 6-phosphate. ATP + beta-D-Glucose <=> ADP + beta-D-Glucose 6-phosphate (R01600, EC 2.7.1.2). Catalysed by glucokinase: BOX17_03880.
- alpha-D-Glucose 6-phosphate <=> beta-D-Glucose 6-phosphate (R02739, EC 5.1.3.15, 5.3.1.9). Catalysed by glucose-6-phosphate 1-epimerase: BOX17_03885; glucose-6-phosphate isomerase: BOX17_03270, BOX17_08465.
- alpha-D-Glucose 6-phosphate <=> beta-D-Fructose 6-phosphate (R02740, EC 5.3.1.9). Catalysed by glucose-6-phosphate isomerase: BOX17_03270, BOX17_08465.
- D-Fructose 6-phosphate <=> D-Fructose 1,6-bisphosphate. Diphosphate + D-Fructose 6-phosphate <=> Orthophosphate + D-Fructose 1,6-bisphosphate (R00764, EC 2.7.1.90). Catalysed by ATP-dependent phosphofructokinase / diphosphate-dependent phosphofructokinase: BOX17_13800.
- Pyruvate <=> Phosphoenolpyruvate. ATP + Pyruvate + H2O <=> AMP + Phosphoenolpyruvate + Orthophosphate (R00199, EC 2.7.9.2). Catalysed by pyruvate, water dikinase: BOX17_01030, BOX17_00150.
- Acetate => Acetyl-CoA. ATP + Acetate + CoA <=> AMP + Diphosphate + Acetyl-CoA (R00235, EC 6.2.1.1). Catalysed by acetyl-CoA synthetase: BOX17_13515, BOX17_10775, BOX17_11070.
- Acetaldehyde <=> Acetate. Acetaldehyde + NAD+ + H2O <=> Acetate + NADH + H+ (R00710, EC 1.2.1.3). Catalysed by aldehyde dehydrogenase (NAD+): BOX17_07320.
- Acetaldehyde <=> Acetate. Acetaldehyde + NADP+ + H2O <=> Acetate + NADPH + H+ (R00711, EC 1.2.1.-). Catalysed by aldehyde dehydrogenase: BOX17_04240.
- Ethanol <=> Acetaldehyde. Ethanol + NAD+ <=> Acetaldehyde + NADH + H+ (R00754, EC 1.1.1.1). Catalysed by S-(hydroxymethyl)glutathione dehydrogenase / alcohol dehydrogenase: BOX17_11525; alcohol dehydrogenase, propanol-preferring: BOX17_02360.
- D-Glucose 1-phosphate <=> alpha-D-Glucose 6-phosphate (R00959, EC 5.4.2.2). Catalysed by phosphomannomutase / phosphoglucomutase: BOX17_09815.
- Ethanol <=> Acetaldehyde. Ethanol + 2 Ferricytochrome c <=> 2 Ferrocytochrome c + Acetaldehyde + 2 H+ (R05198, EC 1.1.2.8). Catalysed by alcohol dehydrogenase (cytochrome c): BOX17_09275.

Modules complete in this genome:
- Glycolysis, core module involving three-carbon compounds (M00002)
- Glycolysis (Embden-Meyerhof pathway), glucose => pyruvate (M00001)
- Pyruvate oxidation, pyruvate => acetyl-CoA (M00307)
